Proline biosynthesis in Pseudomonas syringae pv. syringae B728a

Genome GCF_000012245.1 (Gammaproteobacteria); 4 of 4 orthologous groups present.

- ProB, Glutamate 5-kinase (COG0263; EC 2.7.2.11): PSYR_RS03655 (WP_003403542.1, 372 aa)
- ProA, Gamma-glutamyl phosphate reductase (COG0014; EC 1.2.1.41): PSYR_RS22645 (WP_011268988.1, 421 aa)
- ProC, Pyrroline-5-carboxylate reductase (COG0345; EC 1.5.1.2): PSYR_RS02460 (WP_011266426.1, 272 aa)
- OCDMu, Ornithine cyclodeaminase (COG2423; EC 4.3.1.12): PSYR_RS14210 (WP_011267934.1, 685 aa)
